L-kynurenine degradation in Spirosoma sordidisoli

Class: Amino-acid degradation. Proteins placed by automatic annotation (unreviewed entries).

Sub-pathway: L-alanine and anthranilate from L-kynurenine
Step 1 of 1: kynureninase (EC 3.7.1.3). Genes: kynU (EQG79_11935, A0A4Q2UJI6)
  L-kynurenine + H2O = anthranilate + L-alanine + H(+) [RHEA:16813]
  3-hydroxy-L-kynurenine + H2O = 3-hydroxyanthranilate + L-alanine + H(+) [RHEA:25143]
